Acetyl-CoA biosynthesis in Aspergillus sydowii CBS 593.65

Class: Metabolic intermediate biosynthesis. Proteins placed by automatic annotation (unreviewed entries).

Sub-pathway: acetyl-CoA from acetate
Step 1 of 2: acetate kinase (EC 2.7.2.1). Genes: ASPSYDRAFT_56508 (A0A1L9TNW8)
  acetate + ATP = acetyl phosphate + ADP [RHEA:11352]
